Protein homeostasis > ubiquitin-proteasome system > ubiquitin-fold protein deconjugation > ubiquitin deconjugation > UCH deubiquitinase activities > deubiquitinase (UCH3)
Malus domestica, MapMan bin assignment (PLAZA 5.0)

Identifier: 19.2.3.1.3.2
Parent bin: Protein homeostasis > ubiquitin-proteasome system > ubiquitin-fold protein deconjugation > ubiquitin deconjugation > UCH deubiquitinase activities

Genes assigned to this bin (2):
- MD04G1057500
- MD06G1051100
